XMP biosynthesis via de novo pathway in Brevundimonas aurantiaca

Class: Purine metabolism. Proteins placed by automatic annotation (unreviewed entries).

Sub-pathway: XMP from IMP
Step 1 of 1: IMP dehydrogenase (EC 1.1.1.205). Genes: guaB (GGQ93_001450, A0A7W9C626)
  IMP + NAD(+) + H2O = XMP + NADH + H(+) [RHEA:11708]
